A KEGG organism pathway
Organism: Sulfuriferula plumbiphila (Prokaryotes > Bacteria > Betaproteobacteria > Sulfuriferula)
Projected from a reference pathway through KEGG orthologs, so not all of it need apply to this organism.

Genes:
- recJ (SFPGR_10150): single-stranded-DNA-specific exonuclease [K07462; EC 3.1.-.-]
- ssb (SFPGR_07460): single-stranded DNA-binding protein [K03111]
- recO (SFPGR_27580): DNA repair protein RecO [K03584]
- recR (SFPGR_26910): recombination protein RecR [K06187]
- recA (SFPGR_07940): protein RecA [K03553]
- polA (SFPGR_31020): DNA polymerase I [K02335; EC 2.7.7.7]
- ruvA (SFPGR_07650): Holliday junction ATP-dependent DNA helicase RuvA [K03550]
- ruvB (SFPGR_07660): Holliday junction ATP-dependent DNA helicase RuvB [K03551; EC 5.6.2.4]
- ruvC (SFPGR_07640): crossover junction endodeoxyribonuclease RuvC [K01159; EC 3.1.21.10]
- recG (SFPGR_06030): ATP-dependent DNA helicase RecG [K03655; EC 5.6.2.4]
- dnaE (SFPGR_11930): DNA-directed DNA polymerase [K02337; EC 2.7.7.7]
- dnaN (SFPGR_00020): DNA polymerase III subunit beta [K02338; EC 2.7.7.7]
- SFPGR_26930: hypothetical protein [K02343; EC 2.7.7.7]
- holA (SFPGR_30300): DNA polymerase III subunit delta [K02340; EC 2.7.7.7]
- holB (SFPGR_22640): DNA polymerase III subunit delta' [K02341; EC 2.7.7.7]
- dnaQ (SFPGR_19750): DNA polymerase III subunit epsilon [K02342; EC 2.7.7.7]
- SFPGR_29260: DNA polymerase III subunit chi [K02339; EC 2.7.7.7]
- priA (SFPGR_32800): primosomal protein N' [K04066; EC 5.6.2.4]
- priB (SFPGR_27840): primosomal replication protein N [K02686]

The pathway described above: Homologous recombination - Sulfuriferula plumbiphila
KEGG pathway splb03440
Class: Genetic Information Processing > Replication and repair
